L-phenylalanine biosynthesis in Burkholderia paludis

Class: Amino-acid biosynthesis. Proteins placed by automatic annotation (unreviewed entries).

Sub-pathway: phenylpyruvate from prephenate
Step 1 of 1: prephenate dehydratase (EC 4.2.1.51); chorismate mutase (EC 5.4.99.5). Genes: BPA30113_06675 (A0A6P2S4D3)
  prephenate + H(+) = 3-phenylpyruvate + CO2 + H2O [RHEA:21648]
  chorismate = prephenate [RHEA:13897]
